# Proteasome - Actinobacteria bacterium
KEGG pathway abai03050
Organism: Actinobacteria bacterium (Prokaryotes > Bacteria > Actinomycetota > unclassified Actinomycetes)
The steps and any description are KEGG's general ones. This genome's genes are matched to them by orthology.
Only part of this genome's gene assignments is listed here.
Class: Genetic Information Processing > Folding, sorting and degradation

## Genes
- IMCC26256_111153: proteasome, alpha subunit, bacterial type [K03432; EC 3.4.25.1]
- IMCC26256_111154: proteasome, beta subunit, bacterial type [K03433; EC 3.4.25.1]
